Cysteine and methionine metabolism - Acinetobacter seifertii
KEGG pathway asei00270
Organism: Acinetobacter seifertii (Prokaryotes > Bacteria > other Gammaproteobacteria > Acinetobacter)
The steps and any description are KEGG's general ones. This genome's genes are matched to them by orthology.
Class: Metabolism > Amino acid metabolism

Cysteine biosynthesis, serine => cysteine (module M00021, complete in this genome)
(1) L-Serine <=> O-Acetyl-L-serine. L-Serine + Acetyl-CoA <=> O-Acetyl-L-serine + CoA (R00586, EC 2.3.1.30). Catalysed by serine O-acetyltransferase: cysE (I8T81_11270), I8T81_11495.
(2) O-Acetyl-L-serine + Hydrogen sulfide => L-Cysteine. O-Acetyl-L-serine + Hydrogen sulfide <=> L-Cysteine + Acetate (R00897, EC 2.5.1.47). Catalysed by cysteine synthase: cysK (I8T81_17805).

Methionine biosynthesis, aspartate => homoserine => methionine (module M00017, partly present)
(1) L-Aspartate => 4-Phospho-L-aspartate. ATP + L-Aspartate <=> ADP + 4-Phospho-L-aspartate (R00480, EC 2.7.2.4). Catalysed by aspartate kinase: I8T81_13225.
(2) 4-Phospho-L-aspartate => L-Aspartate 4-semialdehyde. L-Aspartate 4-semialdehyde + Orthophosphate + NADP+ <=> 4-Phospho-L-aspartate + NADPH + H+ (R02291, EC 1.2.1.11). Catalysed by aspartate-semialdehyde dehydrogenase: asd (I8T81_16585).
(3) L-Aspartate 4-semialdehyde <=> L-Homoserine. L-Homoserine + NAD+ <=> L-Aspartate 4-semialdehyde + NADH + H+ (R01773, EC 1.1.1.3). Catalysed by homoserine dehydrogenase: I8T81_10110, I8T81_17535. Alternatively: L-Homoserine + NADP+ <=> L-Aspartate 4-semialdehyde + NADPH + H+ (R01775, EC 1.1.1.3). Catalysed by homoserine dehydrogenase: I8T81_10110, I8T81_17535.
(4) L-Homoserine <=> O-Succinyl-L-homoserine. Succinyl-CoA + L-Homoserine <=> CoA + O-Succinyl-L-homoserine (R01777, EC 2.3.1.46). Catalysed by homoserine O-acetyltransferase/O-succinyltransferase: I8T81_16360.
(5) O-Succinyl-L-homoserine => L-Cystathionine. Reaction R03260. No gene is listed for this step.
(6) From the product of step 3: L-Homoserine => O-Phospho-L-homoserine. Reaction R01771. No gene is listed for this step.
(7) O-Phospho-L-homoserine => L-Cystathionine. Reaction R13363. No gene is listed for this step.
(8) L-Cystathionine => L-Homocysteine. L-Cystathionine + H2O <=> L-Homocysteine + Ammonia + Pyruvate (R01286, EC 4.4.1.13). Catalysed by cysteine-S-conjugate beta-lyase: I8T81_02225, metC (I8T81_12550); cysteine-S-conjugate beta-lyase: I8T81_08570.
(9) L-Homocysteine => L-Methionine. 5-Methyltetrahydrofolate + L-Homocysteine <=> Tetrahydrofolate + L-Methionine (R00946, EC 2.1.1.13). Catalysed by 5-methyltetrahydrofolate--homocysteine methyltransferase: metH (I8T81_14160). Alternatively: 5-Methyltetrahydropteroyltri-L-glutamate + L-Homocysteine <=> Tetrahydropteroyltri-L-glutamate + L-Methionine (R04405, EC 2.1.1.14). Catalysed by 5-methyltetrahydropteroyltriglutamate--homocysteine methyltransferase: I8T81_15420.

Methionine degradation (module M00035, partly present)
(1) L-Methionine => S-Adenosyl-L-methionine. Orthophosphate + Diphosphate + S-Adenosyl-L-methionine <=> ATP + L-Methionine + H2O (R00177, EC 2.5.1.6). Catalysed by S-adenosylmethionine synthetase: I8T81_10950.
(2) S-Adenosyl-L-methionine => S-Adenosyl-L-homocysteine. Reaction R04858. No gene is listed for this step.
(3) S-Adenosyl-L-homocysteine => L-Homocysteine. S-Adenosyl-L-homocysteine + H2O <=> Adenosine + L-Homocysteine (R00192, EC 3.13.2.1). Catalysed by adenosylhomocysteinase: I8T81_05735.
(4) L-Serine + L-Homocysteine => L-Cystathionine. Reaction R01290. No gene is listed for this step.

Further reactions
5'-Methylthioadenosine => 5-Methylthio-D-ribose. 5'-Methylthioadenosine + H2O <=> Adenine + 5-Methylthio-D-ribose (R01401, EC 3.2.2.9). Catalysed by adenosylhomocysteine nucleosidase: I8T81_15110, I8T81_18635.
5'-Methylthioadenosine => S-Methyl-5-thio-D-ribose 1-phosphate. 5'-Methylthioadenosine + Orthophosphate <=> Adenine + S-Methyl-5-thio-D-ribose 1-phosphate (R01402, EC 2.4.2.28). Catalysed by purine-nucleoside/S-methyl-5'-thioadenosine phosphorylase / adenosine deaminase: pgeF (I8T81_14815).
2-Hydroxy-3-keto-5-methylthiopentenyl-1-phosphate => 1,2-Dihydroxy-5-(methylthio)pent-1-en-3-one. 2-Hydroxy-3-keto-5-methylthiopentenyl-1-phosphate + H2O <=> 1,2-Dihydroxy-5-(methylthio)pent-1-en-3-one + Orthophosphate (R07394, EC 3.1.3.87). Catalysed by 2-hydroxy-3-keto-5-methylthiopentenyl-1-phosphate phosphatase: I8T81_12435.
4-Methylthio-2-oxobutanoic acid => L-Methionine. 4-Methylthio-2-oxobutanoic acid + L-Glutamate <=> L-Methionine + 2-Oxoglutarate (R07396, EC 2.6.1.57). Catalysed by aromatic-amino-acid transaminase: I8T81_18370.
S-Adenosyl-L-homocysteine => S-Ribosyl-L-homocysteine. S-Adenosyl-L-homocysteine + H2O <=> S-Ribosyl-L-homocysteine + Adenine (R00194, EC 3.2.2.9). Catalysed by adenosylhomocysteine nucleosidase: I8T81_15110, I8T81_18635.
Methanethiol => L-Methionine. O-Acetyl-L-homoserine + Methanethiol <=> L-Methionine + Acetate (R00651, EC 2.5.1.49). Catalysed by O-acetylhomoserine (thiol)-lyase: I8T81_01500.
S-Adenosyl-L-methionine => N-Acyl-L-homoserine lactone + 5'-Methylthioadenosine. Acyl-[acyl-carrier protein] + S-Adenosyl-L-methionine <=> Acyl-carrier protein + 5'-Methylthioadenosine + N-Acyl-L-homoserine lactone (R08940, EC 2.3.1.184). Catalysed by acyl homoserine lactone synthase: abaI (I8T81_18150).
L-Homoserine => O-Acetyl-L-homoserine. Acetyl-CoA + L-Homoserine <=> CoA + O-Acetyl-L-homoserine (R01776, EC 2.3.1.31). Catalysed by homoserine O-acetyltransferase/O-succinyltransferase: I8T81_16360.
O-Acetyl-L-homoserine => L-Homocysteine. O-Acetyl-L-homoserine + Hydrogen sulfide <=> L-Homocysteine + Acetate (R01287, EC 2.5.1.49). Catalysed by O-acetylhomoserine (thiol)-lyase: I8T81_01500.
O-Acetyl-L-homoserine => L-Homocysteine. O-Acetyl-L-homoserine + Thiosulfate + Thioredoxin + H+ <=> L-Homocysteine + Sulfite + Thioredoxin disulfide + Acetate (R02026). Catalysed by O-acetylhomoserine (thiol)-lyase: I8T81_01500.
2-Oxobutanoate <=> (S)-2-Aminobutanoate. (S)-2-Aminobutanoate + 2-Oxoglutarate <=> 2-Oxobutanoate + L-Glutamate (R10991, EC 2.6.1.42). Catalysed by branched-chain amino acid aminotransferase: I8T81_02960.
(S)-2-Aminobutanoate => gamma-L-Glutamyl-L-2-aminobutyrate. ATP + L-Glutamate + (S)-2-Aminobutanoate <=> ADP + Orthophosphate + gamma-L-Glutamyl-L-2-aminobutyrate (R10993, EC 6.3.2.2). Catalysed by glutamate---cysteine ligase: I8T81_00575.
gamma-L-Glutamyl-L-2-aminobutyrate => Ophthalmate. ATP + gamma-L-Glutamyl-L-2-aminobutyrate + Glycine <=> ADP + Orthophosphate + Ophthalmate (R10994, EC 6.3.2.3). Catalysed by glutathione synthase: gshB (I8T81_00830).
O-Succinyl-L-homoserine => L-Homocysteine. O-Succinyl-L-homoserine + Hydrogen sulfide <=> L-Homocysteine + Succinate (R01288, EC 2.5.1.-). Catalysed by O-succinylhomoserine sulfhydrylase: I8T81_10260.
L-Cysteine <=> Pyruvate. L-Cysteine + H2O <=> Hydrogen sulfide + Pyruvate + Ammonia (R00782, EC 4.4.1.13). Catalysed by cysteine-S-conjugate beta-lyase: I8T81_02225, metC; cysteine-S-conjugate beta-lyase: I8T81_08570.
3-Sulfino-L-alanine <=> L-Alanine + Sulfur dioxide (R00863, EC 4.1.1.12). Catalysed by aspartate 4-decarboxylase: I8T81_06570.
3-Sulfino-L-alanine => 3-Sulfinylpyruvate. 3-Sulfino-L-alanine + 2-Oxoglutarate <=> 3-Sulfinylpyruvate + L-Glutamate (R02619, EC 2.6.1.1). Catalysed by aspartate aminotransferase: I8T81_05015, I8T81_15330.
Mercaptopyruvate => Pyruvate. Mercaptopyruvate + Thioredoxin <=> Hydrogen sulfide + Pyruvate + Thioredoxin disulfide (R03105, EC 2.8.1.2). Catalysed by thiosulfate/3-mercaptopyruvate sulfurtransferase: I8T81_00505.
L-Cysteine <=> Mercaptopyruvate. L-Cysteine + 2-Oxoglutarate <=> Mercaptopyruvate + Glutamate (R00896, EC 2.6.1.1). Catalysed by aspartate aminotransferase: I8T81_05015, I8T81_15330.
L-Cysteate <=> 3-Sulfopyruvate. L-Cysteate + 2-Oxoglutarate <=> 3-Sulfopyruvate + L-Glutamate (R02433, EC 2.6.1.1). Catalysed by aspartate aminotransferase: I8T81_05015, I8T81_15330.
L-Cysteine <=> D-Cysteine (R00903, EC 5.1.1.10). Catalysed by amino-acid racemase: alr (I8T81_11865).
L-Cystine => Thiocysteine. L-Cystine + H2O <=> Pyruvate + Ammonia + Thiocysteine (R02408, EC 4.4.1.13). Catalysed by cysteine-S-conjugate beta-lyase: I8T81_02225, metC; cysteine-S-conjugate beta-lyase: I8T81_08570.
L-Serine => Dehydroalanine. L-Serine <=> Dehydroalanine + H2O (R00590, EC 4.3.1.17). Catalysed by L-serine dehydratase: I8T81_12085.
O-Phospho-L-serine <=> 3-Phosphonooxypyruvate. O-Phospho-L-serine + 2-Oxoglutarate <=> 3-Phosphonooxypyruvate + L-Glutamate (R04173, EC 2.6.1.52). Catalysed by phosphoserine aminotransferase: serC (I8T81_04635).
3-Phosphonooxypyruvate <=> 3-Phospho-D-glycerate. 3-Phospho-D-glycerate + NAD+ <=> 3-Phosphonooxypyruvate + NADH + H+ (R01513, EC 1.1.1.95). Catalysed by D-3-phosphoglycerate dehydrogenase / 2-oxoglutarate reductase: serA (I8T81_01875), I8T81_08975.
O-Phospho-L-serine => L-Cysteine. O-Phospho-L-serine + Hydrogen sulfide <=> L-Cysteine + Orthophosphate (R07274, EC 2.5.1.47). Catalysed by cysteine synthase: cysK.
O-Acetyl-L-serine => S-Sulfo-L-cysteine. O-Acetyl-L-serine + Thiosulfate <=> S-Sulfo-L-cysteine + Acetate (R03132, EC 2.5.1.144). Catalysed by S-sulfo-L-cysteine synthase (O-acetyl-L-serine-dependent): cysM (I8T81_15960).
(2R)-3-Sulfolactate <=> 3-Sulfopyruvate. (2R)-3-Sulfolactate + NAD+ <=> 3-Sulfopyruvate + NADH + H+ (R07136, EC 1.1.1.37). Catalysed by malate dehydrogenase: I8T81_02540.

Modules complete in this genome
Cysteine biosynthesis, serine => cysteine (M00021)
